Mureine biosynthesis in Methyloversatilis RAC08

Genome GCF_001713355.1 (Betaproteobacteria); 11 of 11 orthologous groups present.

- MurA, UDP-N-acetylglucosamine enolpyruvyl transferase (COG0766; EC 2.5.1.7): BSY238_RS12510 (WP_069039429.1, 420 aa)
- MurB, UDP-N-acetylmuramate dehydrogenase (COG0812; 1.3.1.98): BSY238_RS03350 (WP_069037897.1, 341 aa)
- MurC, UDP-N-acetylmuramate-alanine ligase (COG0773; EC 6.3.2.8): BSY238_RS04655 (WP_069038113.1, 466 aa), BSY238_RS11080 (WP_069039194.1, 450 aa)
- MurD, UDP-N-acetylmuramoylalanine-D-glutamate ligase (COG0771; EC 6.3.2.9): BSY238_RS04640 (WP_069038110.1, 464 aa)
- MurE, UDP-N-acetylmuramyl tripeptide synthase (COG0769; EC 6.3.2.13): BSY238_RS04625 (WP_223300267.1, 494 aa)
- MurF, UDP-N-acetylmuramyl pentapeptide synthase (COG0770; EC 6.3.2.10): BSY238_RS04630 (WP_069038108.1, 464 aa)
- Rfe, UDP-N-acetylmuramyl pentapeptide phosphotransferase/UDP-N-acetylglucosamine-1-phosphate transferase (COG0472; EC 2.7.8.13): BSY238_RS04635 (WP_069038109.1, 362 aa)
- MurG, UDP-N-acetylglucosamine:LPS N-acetylglucosamine transferase (COG0707; EC 2.4.1.227): BSY238_RS04650 (WP_069038112.1, 357 aa)
- MurI, Glutamate racemase (COG0796; EC 5.1.1.3): BSY238_RS14175 (WP_150123947.1, 267 aa)
- DdlA, D-alanine-D-alanine ligase (COG1181; EC 6.3.2.4): BSY238_RS04660 (WP_069038114.1, 308 aa)
- Alr, Alanine racemase (COG0787; EC 5.1.1.1): BSY238_RS01155 (WP_069037533.1, 392 aa)
